Solute transport > carrier-mediated transport > CPA superfamily > CPA-2 family > proton:monovalent cation antiporter (CHX)
Marchantia polymorpha, MapMan bin assignment (PLAZA 5.0)

Identifier: 24.2.8.2.1
Parent bin: Solute transport > carrier-mediated transport > CPA superfamily > CPA-2 family

Genes assigned to this bin (3):
- Mapoly0011s0034
- Mapoly0011s0036
- Mapoly0045s0114
